# Glycerolipid metabolism - Photobacterium piscicola
KEGG pathway ppil00561
Organism: Photobacterium piscicola (Prokaryotes > Bacteria > other Gammaproteobacteria > Photobacterium)
The steps and any description are KEGG's general ones. This genome's genes are matched to them by orthology.
Only part of this genome's gene assignments is listed here.
Class: Metabolism > Lipid metabolism

Reactions
  sn-Glycerol 3-phosphate => 1-Acyl-sn-glycerol 3-phosphate. sn-Glycerol 3-phosphate + Acyl-CoA <=> 1-Acyl-sn-glycerol 3-phosphate + CoA (R00851, EC 2.3.1.15). Catalysed by glycerol-3-phosphate O-acyltransferase: plsB (ACJZU6_02250).
  Glycerol => sn-Glycerol 3-phosphate. ATP + Glycerol <=> ADP + sn-Glycerol 3-phosphate (R00847, EC 2.7.1.30). Catalysed by glycerol kinase: glpK (ACJZU6_02630).
  Acyl phosphate + sn-Glycerol 3-phosphate => 1-Acyl-sn-glycerol 3-phosphate. Acyl phosphate + sn-Glycerol 3-phosphate <=> 1-Acyl-sn-glycerol 3-phosphate + Orthophosphate (R12241, EC 2.3.1.275). Catalysed by acyl phosphate:glycerol-3-phosphate acyltransferase: plsY (ACJZU6_14305).
  Acyl-[acyl-carrier protein] => Acyl phosphate. Acyl-[acyl-carrier protein] + Orthophosphate <=> Acyl phosphate + Acyl-carrier protein (R12240, EC 2.3.1.274). Catalysed by phosphate acyltransferase: plsX (ACJZU6_06770).
